MapMan bin: RNA processing > pre-mRNA splicing > U2-type-intron-specific major spliceosome > U4/U6 small nuclear ribonucleoprotein particle (snRNP) > protein factor (PRPF4)
Species: Tarenaya hassleriana
Database: MapMan bin assignment (PLAZA 5.0)
Identifier: 16.2.1.3.2
Parent bin: RNA processing > pre-mRNA splicing > U2-type-intron-specific major spliceosome > U4/U6 small nuclear ribonucleoprotein particle (snRNP)

Genes assigned to this bin (1):
- THA.LOC104824426
